Gut microbiome atlas model msp_1985: Citrate cycle (TCA cycle)
Organism: unclassified Ruminococcus (metagenomic species pangenome msp_1985)
9 reactions.
The model file names no subsystems; reactions are grouped by the subsystem or pathway that their identifiers have in BiGG, VMH, KEGG or MetaCyc, so a group may be only a fragment of its pathway.

reaction | equation | compartment | EC | gene rule | PMID
Oxalosuccinate:NADP+ oxidoreductase (decarboxylating) | H+ + Oxalosuccinate -> CO2 + 2-Oxoglutarate | cytosol | 1.1.1.42 | - | -
2-oxoglutarate:ferredoxin oxidoreductase (decarboxylating) | CoA + 2-Oxoglutarate + 2 Oxidizedferredoxin -> CO2 + 2 H+ + Succinyl-CoA + 2 Reducedferredoxin | cytosol | 1.2.7.3 | - | -
Pyruvate:carbon-dioxide ligase (ADP-forming) | ATP + Pyruvate + H2CO3 <-> ADP + Phosphate + Oxaloacetate + H+ | cytosol | 6.4.1.1 | - | -
Citrate oxaloacetate-lyase ((pro-3S)-CH2COO- -> acetyl-CoA) | H2O + Acetyl-CoA + Oxaloacetate -> CoA + H+ + Citrate | cytosol | 2.3.3.1, 2.3.3.3, 4.1.3.7 | - | -
citrate hydro-lyase | Citrate <-> H2O + cis-Aconitate | cytosol | 4.2.1.3, 4.2.1.4 | - | -
isocitrate hydro-lyase | Isocitrate <-> H2O + cis-Aconitate | cytosol | 4.2.1.3 | - | -
(S)-Malate hydro-lyase | L-Malate <-> H2O + Fumarate | cytosol | 4.2.1.2 | - | -
Succinate:ubiquinone oxidoreductase | Succinate + Q <-> Fumarate + QH2 | cytosol | 1.3.5.1 | - | -
Isocitrate:NADP+ oxidoreductase (decarboxylating) | NADPH + H+ + Oxalosuccinate -> NADP + Isocitrate | cytosol | 1.1.1.42 | - | -